Phospholipid metabolism in Devosia equisanguinis

Class: Lipid metabolism. Proteins placed by automatic annotation (unreviewed entries).

Member: acyl phosphate:glycerol-3-phosphate acyltransferase (EC 2.3.1.275). Genes: plsY (DEVEQU_03188, A0A3S4DS74)
  an acyl phosphate + sn-glycerol 3-phosphate = a 1-acyl-sn-glycero-3-phosphate + phosphate [RHEA:34075]
Member: phosphate acyltransferase (EC 2.3.1.274). Genes: plsX (DEVEQU_03960, A0A3S5D3Q8)
  a fatty acyl-[ACP] + phosphate = an acyl phosphate + holo-[ACP] [RHEA:42292]
